Organism: Micromonas commoda
Source: MapMan bin assignment (PLAZA 5.0)

Genes assigned to this bin (2):
- MCO15G179
- MCO07G548

MapMan bin: Vesicle trafficking > post-Golgi trafficking > vesicle tethering > RAB-GTPase activities > F-class RAB GTPase
Identifier: 22.3.4.1.6
Parent bin: Vesicle trafficking > post-Golgi trafficking > vesicle tethering > RAB-GTPase activities
